Organism: Homo sapiens

Components:
1. CFLAR (CASP8 and FADD-like apoptosis regulator, UniProt O15519)
2. PLIN5 (Perilipin-5, UniProt Q00G26)
3. CASP8 (Caspase-8, UniProt Q14790)

hu.MAP: huMAP3_13943.1
Evidence: machine learning method evidence used in automatic assertion (ECO:0008004)

Complex: Predicted complex CASP8-CFLAR-PLIN5
Complex Portal accession: CPX-22011